Organism: Chlamydomonas reinhardtii
Source: MapMan bin assignment (PLAZA 5.0)

Genes assigned to this bin (1):
- CHLRE_12g529651v5 (ribosomal protein L7a)

MapMan bin: Protein biosynthesis > ribosome biogenesis > large ribosomal subunit (LSU) > LSU proteome > component RPL7a
Identifier: 17.1.2.1.6
Parent bin: Protein biosynthesis > ribosome biogenesis > large ribosomal subunit (LSU) > LSU proteome
